A KEGG organism pathway
Organism: Oenanthe melanoleuca (Eastern black-eared wheatear) (Eukaryotes > Animals > Birds > Passeriformes)
Projected from a reference pathway through KEGG orthologs, so not all of it need apply to this organism.

## Interactions and regulation (reference wiring, genes placed by orthology)
  Key: -> activation, -| inhibition, => induced expression, =| repressed expression, --- binding, -+- dissociation, ..> indirect effect, -/- lost interaction, ... state change.
  VAMP1/VAMP2/VAMP3 -> the complex of SNAP23 + STX1A group (STX1A, STX3, STX2, 130253095 [STX1B_2_3])
  VAMP4 -> the complex of SNAP23 + STX1A group
  VAMP4 -> the complex of STX16 + STX6 + VTI1B/VTI1A
  YKT6 -> the complex of VTI1B/VTI1A + STX8 + STX7
  BET1/BET1L -> the complex of SEC22B + GOSR2 + STX5
  SEC22B -> the complex of BNIP1 + USE1 + STX18

## Genes
  STX1A (130260751): syntaxin-1A [K04560]
  130253095: syntaxin-1B-like [K08486]
  STX3 (130254245): syntaxin-3 [K08486]
  STX2 (130259666): syntaxin-2 isoform X1 [K08486]
  STX11 (130250853): syntaxin-11 [K08487]
  STX19 (130256247): syntaxin-19 [K08487]
  STX7 (130251226): syntaxin-7 isoform X1 [K08488]
  STX16 (130261282): syntaxin-16 isoform X1 [K08489]
  STX5 (130262626): syntaxin-5 [K08490]
  STX17 (130249757): syntaxin-17 isoform X1 [K08491]
  STX18 (130252619): syntaxin-18 isoform X1 [K08492]
  VTI1B (130254364): vesicle transport through interaction with t-SNAREs homolog 1B [K08493]
  VTI1A (130254610): vesicle transport through interaction with t-SNAREs homolog 1A isoform X1 [K08493]
  GOSR1 (130260736): Golgi SNAP receptor complex member 1 isoform X1 [K08495]
  GOSR2 (130263854): Golgi SNAP receptor complex member 2 isoform X1 [K08496]
  BNIP1 (130258817): vesicle transport protein SEC20 [K08497]
  STX6 (130255913): syntaxin-6 [K08498]
  STX8 (130260585): syntaxin-8 isoform X1 [K08501]
  BET1 (130249124): BET1 homolog [K08504]
  BET1L (130253959): BET1-like protein isoform X1 [K08504]
  USE1 (130264631): vesicle transport protein USE1 [K08507]
  SNAP23 (130253569): synaptosomal-associated protein 23 [K08508]
  SNAP29 (130259605): synaptosomal-associated protein 29 isoform X1 [K08509]
  VAMP1 (130248627): vesicle-associated membrane protein 1 isoform X1 [K08510]
  VAMP8 (130261880): vesicle-associated membrane protein 8 [K08512]
  VAMP4 (130256421): vesicle-associated membrane protein 4 [K08513]
  130261881: synaptobrevin-like protein 5 [K08514]
  VAMP7 (130253006): vesicle-associated membrane protein 7 [K08515]
  YKT6 (130261874): synaptobrevin homolog YKT6 [K08516]
  SEC22B (130256203): vesicle-trafficking protein SEC22b [K08517]
  VAMP2 (130256545): vesicle-associated membrane protein 2 [K13504]
  VAMP3 (130261575): vesicle-associated membrane protein 3 [K13505]

Name of this pathway: SNARE interactions in vesicular transport - Oenanthe melanoleuca (Eastern black-eared wheatear)
KEGG pathway oma04130
Class: Genetic Information Processing > Folding, sorting and degradation
